Fatty acid beta-oxidation in Alteromonas naphthalenivorans

Class: Lipid metabolism. Proteins placed by automatic annotation (unreviewed entries).

Member: long-chain-acyl-CoA dehydrogenase (EC 1.3.8.8); medium-chain acyl-CoA dehydrogenase (EC 1.3.8.7). Genes: fadE (ambt_08925, F5Z8B8), ambt_03485 (F5ZC09)
  a long-chain 2,3-saturated fatty acyl-CoA + oxidized [electron-transfer flavoprotein] + H(+) = a long-chain (2E)-enoyl-CoA + reduced [electron-transfer flavoprotein] [RHEA:17721]
  a medium-chain 2,3-saturated fatty acyl-CoA + oxidized [electron-transfer flavoprotein] + H(+) = a medium-chain (2E)-enoyl-CoA + reduced [electron-transfer flavoprotein] [RHEA:14477]
Member: acetyl-CoA C-acyltransferase (EC 2.3.1.16). Genes: fadI (ambt_12360, F5ZDN0), fadA (ambt_15570, F5ZES4)
  an acyl-CoA + acetyl-CoA = a 3-oxoacyl-CoA + CoA [RHEA:21564]
Member: 3-hydroxyacyl-CoA dehydrogenase (EC 1.1.1.35). Genes: ambt_06575 (F5Z4B0), fadJ (ambt_12355, F5ZDM9), fadB (ambt_15565, F5ZES3)
  a (3S)-3-hydroxyacyl-CoA + NAD(+) = a 3-oxoacyl-CoA + NADH + H(+) [RHEA:22432]
Other members. Genes: ambt_04880 (F5ZCD1)
